Galactose metabolism in Solibacillus isronensis B3W22

Class: Carbohydrate metabolism. Proteins placed by automatic annotation (unreviewed entries).

Member: UDP-glucose 4-epimerase (EC 5.1.3.2). Genes: galE_1 (B857_00073, K1LRL8)
  UDP-alpha-D-glucose = UDP-alpha-D-galactose [RHEA:22168]
